Organism: Chlamydomonas reinhardtii
Source: MapMan bin assignment (MapMan 3, JGI v5.5)

Unknown (2):
- CHLRE_06g264350v5 (uncharacterized protein)
- CHLRE_14g612450v5 (uncharacterized protein)

Chloroplast (2):
- CHLRE_10g423650v5 (uncharacterized protein)
- CHLRE_17g722200v5 (uncharacterized protein)

MapMan bin: protein > synthesis > ribosomal protein > prokaryotic > non-organellar > 50S subunit;protein > synthesis > ribosomal protein > prokaryotic
Parent bin: protein > synthesis > ribosomal protein > prokaryotic > non-organellar > 50S subunit;protein > synthesis > ribosomal protein
Child terms with annotated genes: protein > synthesis > ribosomal protein > prokaryotic > non-organellar > 50S subunit;protein > synthesis > ribosomal protein > prokaryotic > unknown organellar (2); protein > synthesis > ribosomal protein > prokaryotic > non-organellar > 50S subunit;protein > synthesis > ribosomal protein > prokaryotic > chloroplast (2)
